Thymidylate biosynthesis in Chondromyces crocatus Cm c5

Genome GCF_001189295.1 (Myxococcota); 3 of 7 orthologous groups present.

- Dut, dUTP pyrophosphatase (dUTPase) (COG0756; EC 3.6.1.23): CMC5_RS20475 (WP_050431997.1, 147 aa), CMC5_RS42385 (WP_050430528.1, 254 aa)
  dUTP + H2O = dUMP + diphosphate + H(+)
- ThyX, Thymidylate synthase, FAD-dependent (COG1351; EC 2.1.1.148): CMC5_RS10705 (WP_050430308.1, 506 aa)
  dUMP + (6R)-5,10-methylene-5,6,7,8-tetrahydrofolate + NADPH + H(+) = dTMP + (6S)-5,6,7,8-tetrahydrofolate + NADP(+)
- Tmk, Thymidylate kinase (COG0125; EC 2.7.4.9): CMC5_RS09180 (WP_063796247.1, 236 aa)
  dTMP + ATP = dTDP + ADP
Not found in this genome: NrdD (COG1328), Dcd (COG0717), Dut2 (COG4508), ThyA (COG0207)
